One subsystem of Gut microbiome atlas model msp_0505, a genome-scale metabolic model of unclassified Oscillibacter (metagenomic species pangenome msp_0505): 6 reactions.
The model file names no subsystems; reactions are grouped by the subsystem or pathway that their identifiers have in BiGG, VMH, KEGG or MetaCyc, so a group may be only a fragment of its pathway.

1. (2S,3R)-3-Hydroxybutane-1,2,3-tricarboxylate pyruvate-lyase, EC 4.1.3.30
   Methylisocitrate => Pyruvate + Succinate  (cytosol)

2. Glycerone-phosphate phospho-lyase, EC 4.2.3.3
   Glycerone-phosphate => Phosphate + H+ + 2-Oxopropanal  (cytosol)

3. 2-oxobutanoate:ferredoxin 2-oxidoreductase (CoA-propanoylating), EC 1.2.7.1, 1.2.7.2
   CoA + 2-Oxobutyrate + 2 Oxidizedferredoxin <=> CO2 + 2 H+ + Propionyl-CoA + 2 Reducedferredoxin  (cytosol)

4. acetyl-CoA:phosphate acetyltransferase, EC 2.3.1.8
   Phosphate + H+ + Propionyl-CoA <=> CoA + Propionyl phosphate  (cytosol)

5. ATP:acetate phosphotransferase, EC 2.7.2.1, 2.7.2.15
   ADP + Propionyl phosphate => ATP + H+ + Propionate  (cytosol)

6. Acetyl-CoA:propanoate CoA-transferase, EC 2.8.3.1
   Propionate + Lactoyl-CoA <=> Propionyl-CoA + L-Lactate  (cytosol)

Subsystem: Propanoate metabolism